MapMan bin: Photosynthesis > photophosphorylation > photosystem II > PS-II complex > component PsbZ
Species: Gossypium hirsutum
Database: MapMan bin assignment (PLAZA 5.0)
Identifier: 1.1.1.2.14
Parent bin: Photosynthesis > photophosphorylation > photosystem II > PS-II complex

Genes assigned to this bin (7):
- Gohir.1Z049880
- Gohir.A01G164800
- Gohir.A05G086100
- Gohir.A12G076900
- Gohir.A12G121501
- Gohir.D06G164048
- Gohir.D08G128420
